# Nucleotide metabolism > deoxynucleotides > catabolism > deoxyguanidine triphosphatase (VEN4)

Organism: Gossypium hirsutum
Source: MapMan bin assignment (PLAZA 5.0)

Genes assigned to this bin (4):
Gohir.A03G140101 Gohir.A11G067400 Gohir.D02G162900 Gohir.D11G071300

Identifier: 6.3.3.3
Parent bin: Nucleotide metabolism > deoxynucleotides > catabolism
